A KEGG organism pathway
Organism: Lysobacter enzymogenes M497-1 (Prokaryotes > Bacteria > other Gammaproteobacteria > Lysobacter)
The steps and any description are KEGG's general ones. This genome's genes are matched to them by orthology.

Reaction sequence 1
1. D-Glucose 1-phosphate => dTDP-glucose. dTTP + D-Glucose 1-phosphate <=> Diphosphate + dTDP-glucose (R02328, EC 2.7.7.24). Catalysed by glucose-1-phosphate thymidylyltransferase: LEN_1485.
2. dTDP-glucose => dTDP-4-oxo-6-deoxy-D-glucose. dTDP-glucose <=> dTDP-4-oxo-6-deoxy-D-glucose + H2O (R06513, EC 4.2.1.46). Catalysed by dTDP-glucose 4,6-dehydratase: LEN_1484.
3. dTDP-4-oxo-6-deoxy-D-glucose <=> dTDP-4-dehydro-beta-L-rhamnose (R06514, EC 5.1.3.13). Catalysed by dTDP-4-dehydrorhamnose 3,5-epimerase: LEN_1486.
4. dTDP-4-dehydro-beta-L-rhamnose => dTDP-L-rhamnose. dTDP-L-rhamnose + NADP+ <=> dTDP-4-dehydro-beta-L-rhamnose + NADPH + H+ (R02777, EC 1.1.1.133). Catalysed by dTDP-4-dehydrorhamnose reductase: LEN_1487.

Name of this pathway: Polyketide sugar unit biosynthesis - Lysobacter enzymogenes M497-1
KEGG pathway lem00523
Class: Metabolism > Metabolism of terpenoids and polyketides

Modules complete in this genome
  dTDP-L-Rha biosynthesis, Glc-1P => dTDP-L-Rha (M00793)
